Propanoate metabolism in Clostridium celatum DSM 1785
Subsystem of AGORA2 Clostridium celatum DSM 1785, a genome-scale metabolic model of Clostridium celatum DSM 1785, version 2.01. It holds 8 reactions and 11 genes.

- 2-Hydroxybutyrate + NAD+ <=> 2-Oxobutanoate + H+ + NADH in the cytosol. 2-Hydroxybutyrate:NAD+ Oxidoreductase (EC 1.1.1.27), encoded by g.32222.CDS.2070 or g.32222.CDS.262 or g.32222.CDS.2041.
- 2-Oxobutanoate + CoA => Formate + Propanoyl-CoA in the cytosol. 2-Oxobutanoate formate lyase (EC 2.3.1.54), encoded by g.32222.CDS.1459 or g.32222.CDS.2680.
- phosphate + Propanoyl-CoA => CoA + Propanoyl phosphate in the cytosol. Phosphate acetyltransferase (EC 2.3.1.8), encoded by g.32222.CDS.1461.
- ADP + Propanoyl phosphate <=> ATP + Propionate in the cytosol. Propionate kinase (EC 2.7.2.1), encoded by g.32222.CDS.1065 or g.32222.CDS.423.
- (S)-methylmalonyl-CoA(5-) + Pyruvate <=> Oxaloacetate + Propanoyl-CoA in the cytosol. S 2 Methyl 3 oxopropanoyl CoA pyruvate carboxyltransferase, encoded by g.32222.CDS.2184.
- Malonyl-CoA + Pyruvate <=> Acetyl-CoA + Oxaloacetate in the cytosol. Malonyl CoA pyruvate carboxytransferase, encoded by g.32222.CDS.2184.
- Acetoacetate + ATP + CoA => Acetoacetyl-CoA + AMP + Diphosphate in the cytosol. Acetoacetyl Coenzyme A:Acetate Coa-Transferase (EC 6.2.1.16), encoded by g.32222.CDS.3121.
- CoA + 3-oxopropanoate + NADP+ <=> H+ + Malonyl-CoA + NADPH in the cytosol. 3-Oxopropanoate:NADP+ oxidoreductase (decarboxylating, CoA-acetylating), encoded by g.32222.CDS.2113.